Organism: Vibrio navarrensis. Proteins placed by automatic annotation (unreviewed entries).

Sub-pathway: GMP from XMP (L-Gln route)
Step 1 of 1: GMP synthase (glutamine-hydrolyzing) (EC 6.3.5.2). Genes: guaA (EA26_03940, A0A099LT98)
  XMP + L-glutamine + ATP + H2O = GMP + L-glutamate + AMP + diphosphate + 2 H(+) [RHEA:11680]

Pathway: GMP biosynthesis (purine metabolism) in Vibrio navarrensis.
